L-cysteine biosynthesis in Campylobacter devanensis

Class: Amino-acid biosynthesis. Proteins placed by automatic annotation (unreviewed entries).

Sub-pathway: L-cysteine from L-serine
Step 2 of 2: cysteine synthase (EC 2.5.1.47). Genes: cysK (CIGN_0769, A0A1X9SS79)
  O-acetyl-L-serine + hydrogen sulfide = L-cysteine + acetate [RHEA:14829]
